Carbon fixation in photosynthetic organisms - Methanofollis aquaemaris
KEGG pathway maqe00710
Organism: Methanofollis aquaemaris (Prokaryotes > Archaea > Methanobacteriota > Methanofollis)
Derived from the reference map by orthology, which does not show that the pathway is active here.
Class: Metabolism > Energy metabolism

[CAM (Crassulacean acid metabolism), dark (module M00168, complete in this genome)]
Step 1: Phosphoenolpyruvate + CO2 => Oxaloacetate. Orthophosphate + Oxaloacetate <=> H2O + Phosphoenolpyruvate + CO2 (R00345, EC 4.1.1.31). Catalysed by phosphoenolpyruvate carboxylase: RJ40_09525.
Step 2: Oxaloacetate => (S)-Malate. (S)-Malate + NAD+ <=> Oxaloacetate + NADH + H+ (R00342, EC 1.1.1.37). Catalysed by malate dehydrogenase: RJ40_07735, RJ40_11410.

[Reductive pentose phosphate cycle (Calvin cycle) (module M00165, partly present)]
Step 1: CO2 + D-Ribulose 1,5-bisphosphate => 3-Phospho-D-glycerate. D-Ribulose 1,5-bisphosphate + CO2 + H2O <=> 2 3-Phospho-D-glycerate (R00024, EC 4.1.1.39). Catalysed by ribulose-bisphosphate carboxylase large chain: RJ40_06580.
Step 2: 3-Phospho-D-glycerate => 3-Phospho-D-glyceroyl phosphate. ATP + 3-Phospho-D-glycerate <=> ADP + 3-Phospho-D-glyceroyl phosphate (R01512, EC 2.7.2.3). Catalysed by phosphoglycerate kinase: RJ40_09110.
Step 3: 3-Phospho-D-glyceroyl phosphate => D-Glyceraldehyde 3-phosphate. D-Glyceraldehyde 3-phosphate + Orthophosphate + NAD+ <=> 3-Phospho-D-glyceroyl phosphate + NADH + H+ (R01061, EC 1.2.1.59). Catalysed by glyceraldehyde-3-phosphate dehydrogenase (NAD(P)+) (phosphorylating): RJ40_07945. Alternatively: D-Glyceraldehyde 3-phosphate + Orthophosphate + NADP+ <=> 3-Phospho-D-glyceroyl phosphate + NADPH + H+ (R01063, EC 1.2.1.59). Catalysed by glyceraldehyde-3-phosphate dehydrogenase (NAD(P)+) (phosphorylating): RJ40_07945.
Step 4: D-Glyceraldehyde 3-phosphate <=> Glycerone phosphate (R01015, EC 5.3.1.1). Catalysed by triosephosphate isomerase (TIM): tpiA (RJ40_12555).
Step 5: D-Glyceraldehyde 3-phosphate + Glycerone phosphate => D-Fructose 1,6-bisphosphate. Reaction R01068. No gene is listed for this step.
Step 6: D-Fructose 1,6-bisphosphate => D-Fructose 6-phosphate. D-Fructose 1,6-bisphosphate + H2O <=> D-Fructose 6-phosphate + Orthophosphate (R00762, EC 3.1.3.11). Catalysed by fructose-1,6-bisphosphatase I: RJ40_00530.
Step 7: D-Fructose 6-phosphate + D-Glyceraldehyde 3-phosphate => D-Erythrose 4-phosphate + D-Xylulose 5-phosphate. Reaction R01067. No gene is listed for this step.
Step 8: D-Erythrose 4-phosphate + Glycerone phosphate => Sedoheptulose 1,7-bisphosphate. Reaction R01829. No gene is listed for this step.
Step 9: From the product of step 7: D-Erythrose 4-phosphate + D-Fructose 6-phosphate => Sedoheptulose 7-phosphate + D-Glyceraldehyde 3-phosphate. Reaction R08575. No gene is listed for this step.
Step 10: From the product of step 8: Sedoheptulose 1,7-bisphosphate => Sedoheptulose 7-phosphate. Reaction R01845. No gene is listed for this step.
Step 11: Sedoheptulose 7-phosphate + D-Glyceraldehyde 3-phosphate => D-Ribose 5-phosphate + D-Xylulose 5-phosphate. Reaction R01641. No gene is listed for this step.
Step 12: D-Ribose 5-phosphate <=> D-Ribulose 5-phosphate (R01056, EC 5.3.1.6). Catalysed by ribose 5-phosphate isomerase A: rpiA (RJ40_03480).
Step 13: From the product of step 11: D-Xylulose 5-phosphate => D-Ribulose 5-phosphate. Reaction R01529. No gene is listed for this step.
Step 14: D-Ribulose 5-phosphate => D-Ribulose 1,5-bisphosphate. ATP + D-Ribulose 5-phosphate <=> ADP + D-Ribulose 1,5-bisphosphate (R01523, EC 2.7.1.19). Catalysed by phosphoribulokinase: RJ40_03200.

[Modules complete in this genome]
  CAM (Crassulacean acid metabolism), dark (M00168)
